A KEGG organism pathway
Organism: Pseudomonas oryzihabitans PRS08-11306 (Prokaryotes > Bacteria > other Gammaproteobacteria > Pseudomonas)
Genes are placed on KEGG's reference pathway by orthology. The organism may not use every step.

Genes
  BJP27_02285: DNA polymerase III subunit epsilon [K02342; EC 2.7.7.7]
  BJP27_10265: DNA polymerase III subunit epsilon [K02342; EC 2.7.7.7]
  BJP27_20940: DNA polymerase III subunit alpha [K02337; EC 2.7.7.7]
  BJP27_00515: hypothetical protein [K02343; EC 2.7.7.7]
  BJP27_07460: DNA polymerase III subunit delta' [K02341; EC 2.7.7.7]
  BJP27_20035: DNA polymerase III subunit delta [K02340; EC 2.7.7.7]
  BJP27_19750: DNA polymerase III subunit chi [K02339; EC 2.7.7.7]
  BJP27_14225: DNA polymerase III subunit beta [K02338; EC 2.7.7.7]
  BJP27_05460: replicative DNA helicase [K02314; EC 5.6.2.3]
  BJP27_11435: replicative DNA helicase [K02314; EC 5.6.2.3]
  BJP27_16090: DNA primase [K02316; EC 2.7.7.101]
  BJP27_05525: single-stranded DNA-binding protein [K03111]
  BJP27_16475: single-stranded DNA-binding protein [K03111]
  BJP27_24280: single-stranded DNA-binding protein [K03111]
  BJP27_02290: ribonuclease HI [K03469; EC 3.1.26.4]
  BJP27_20935: ribonuclease HII [K03470; EC 3.1.26.4]
  BJP27_13625: DNA polymerase I [K02335; EC 2.7.7.7]

The pathway described above: DNA replication - Pseudomonas oryzihabitans PRS08-11306
KEGG pathway ppsl03030
Class: Genetic Information Processing > Replication and repair

A complex network of interacting proteins and enzymes is required for DNA replication. Generally, DNA replication follows a multistep enzymatic pathway. At the DNA replication fork, a DNA helicase (DnaB or MCM complex) precedes the DNA synthetic machinery and unwinds the duplex parental DNA in cooperation with the SSB or RPA. On the leading strand, replication occurs continuously in a 5 to 3 direction, whereas on the lagging strand, DNA replication occurs discontinuously by synthesis and joining of short Okazaki fragments. In prokaryotes, the leading strand replication apparatus consists of a DNA polymerase (pol III core), a sliding clamp (beta), and a clamp loader (gamma delta complex). The DNA primase (DnaG) is needed to form RNA primers. Normally, during replication of the lagging-strand DNA template, an RNA primer is removed either by an RNase H or by the 5 to 3 exonuclease activity of DNA pol I, and the DNA ligase joins the Okazaki fragments. In eukaryotes, three DNA polymerases (alpha, delta, and epsilon) have been identified. DNA primase forms a permanent complex with DNA polymerase alpha. PCNA and RFC function as a clamp and a clamp loader. FEN 1 and RNase H1 remove the RNA from the Okazaki fragments and DNA ligase I joins the DNA.
